C5-Branched dibasic acid metabolism - Svornostia abyssi
KEGG pathway pbaj00660
Organism: Svornostia abyssi (Prokaryotes > Bacteria > Actinomycetota > Svornostia)
Projected from a reference pathway through KEGG orthologs, so not all of it need apply to this organism.
Class: Metabolism > Carbohydrate metabolism

Isoleucine biosynthesis, pyruvate => 2-oxobutanoate (module M00535, partly present)
Step 1: Pyruvate => (R)-2-Methylmalate. Reaction R07399. No gene is listed for this step.
Step 2: (R)-2-Methylmalate <=> 2-Methylmaleate. (R)-2-Methylmalate <=> 2-Methylmaleate + H2O (R03896, EC 4.2.1.35). Catalysed by 3-isopropylmalate/(R)-2-methylmalate dehydratase large subunit: leuC (LRS13_16530); 3-isopropylmalate/(R)-2-methylmalate dehydratase small subunit: leuD (LRS13_16535).
Step 3: 2-Methylmaleate <=> D-erythro-3-Methylmalate. 2-Methylmaleate + H2O <=> D-erythro-3-Methylmalate (R03898, EC 4.2.1.35). Catalysed by 3-isopropylmalate/(R)-2-methylmalate dehydratase large subunit: leuC; 3-isopropylmalate/(R)-2-methylmalate dehydratase small subunit: leuD.
Step 4: D-erythro-3-Methylmalate <=> 2-Oxobutanoate. 2-Oxobutanoate + CO2 + NADH + H+ <=> D-erythro-3-Methylmalate + NAD+ (R00994, EC 1.1.1.85). Catalysed by 3-isopropylmalate dehydrogenase: leuB (LRS13_16560).

Further reactions
Pyruvate => (S)-2-Acetolactate. (S)-2-Acetolactate + CO2 <=> 2 Pyruvate (R00226, EC 2.2.1.6). Catalysed by acetolactate synthase I/II/III large subunit: LRS13_00845, LRS13_02655, ilvB (LRS13_16345), LRS13_25120.
(S)-2-Acetolactate => (R)-Acetoin. (S)-2-Acetolactate <=> (R)-Acetoin + CO2 (R02948, EC 4.1.1.5). Catalysed by acetolactate decarboxylase: budA (LRS13_16060).
Propanoyl-CoA + Glyoxylate <=> L-erythro-3-Methylmalyl-CoA (R00934, EC 4.1.3.24). Catalysed by malyl-CoA/(S)-citramalyl-CoA lyase: LRS13_14185.
Itaconate <=> Itaconyl-CoA. ATP + Itaconate + CoA <=> ADP + Orthophosphate + Itaconyl-CoA (R02404, EC 6.2.1.5). Catalysed by succinyl-CoA synthetase alpha subunit: sucD (LRS13_01290), LRS13_14080; succinyl-CoA synthetase beta subunit: sucC (LRS13_01285), LRS13_14085.
(3S)-Citramalyl-CoA <=> Pyruvate. (3S)-Citramalyl-CoA <=> Acetyl-CoA + Pyruvate (R00237, EC 4.1.3.25). Catalysed by malyl-CoA/(S)-citramalyl-CoA lyase: LRS13_14185.
